Folate biosynthesis in Lacibacter sediminis S13-6-22

Genome GCF_014168535.1 (Bacteroidota); 7 of 9 orthologous groups present.

- FolE, GTP cyclohydrolase I (COG0302; EC 3.5.4.16): H4075_RS04080 (WP_182804407.1, 198 aa)
  GTP + H2O = 7,8-dihydroneopterin 3'-triphosphate + formate + H(+)
- NIF3, GTP cyclohydrolase II (COG0327; EC 3.5.4.16): H4075_RS05890 (WP_182805035.1, 365 aa)
  GTP + H2O = 7,8-dihydroneopterin 3'-triphosphate + formate + H(+)
- FolB, Dihydroneopterin aldolase (COG1539; EC 4.1.2.25): H4075_RS13065 (WP_182801284.1, 120 aa)
  7,8-dihydroneopterin = 6-hydroxymethyl-7,8-dihydropterin + glycolaldehyde
- FolK, 7,8-dihydro-6-hydroxymethylpterin-pyrophosphokinase (COG0801; EC 2.7.6.3): H4075_RS07830 (WP_255460394.1, 183 aa)
  6-hydroxymethyl-7,8-dihydropterin + ATP = (7,8-dihydropterin-6-yl)methyl diphosphate + AMP + H(+)
- FolP, Dihydropteroate synthase (COG0294; EC 2.5.1.15): H4075_RS09390 (WP_182806203.1, 275 aa)
  (7,8-dihydropterin-6-yl)methyl diphosphate + 4-aminobenzoate = 7,8-dihydropteroate + diphosphate
- FolC, Folylpolyglutamate synthase/Dihydrofolate synthase (COG0285; EC 6.3.2.12;EC 6.3.2.17): H4075_RS12355 (WP_182801151.1, 436 aa)
  7,8-dihydropteroate + L-glutamate + ATP = 7,8-dihydrofolate + ADP + phosphate + H(+); (6S)-5,6,7,8-tetrahydrofolyl-(gamma-L-Glu)(n) + L-glutamate + ATP = (6S)-5,6,7,8-tetrahydrofolyl-(gamma-L-Glu)(n+1) + ADP + phosphate + H(+)
- FolA, Dihydrofolate reductase (COG0262; EC 1.5.1.3): H4075_RS07455 (WP_182805564.1, 166 aa), H4075_RS10775 (WP_182806517.1, 183 aa), H4075_RS10815 (WP_182806524.1, 191 aa), H4075_RS15040 (WP_182801654.1, 177 aa), H4075_RS16740 (WP_182801975.1, 186 aa)
  (6S)-5,6,7,8-tetrahydrofolate + NADP(+) = 7,8-dihydrofolate + NADPH + H(+)
Not found in this genome: FolE2 (COG1469), PhoA (COG1785)
